Purine nucleoside salvage in Pygocentrus nattereri

Class: Purine metabolism. Proteins placed by automatic annotation (unreviewed entries).

Member: purine-nucleoside phosphorylase (EC 2.4.2.1). Genes: ENSPNAG00000000481.2 (A0A3B4BQQ0), ENSPNAG00000022141.2 (A0A3B4CVA8), ENSPNAG00000027947.2 (A0A3B4DDG8)
  guanosine + phosphate = alpha-D-ribose 1-phosphate + guanine [RHEA:13233]
  inosine + phosphate = alpha-D-ribose 1-phosphate + hypoxanthine [RHEA:27646]
  2'-deoxyguanosine + phosphate = 2-deoxy-alpha-D-ribose 1-phosphate + guanine [RHEA:27738]
  2'-deoxyinosine + phosphate = 2-deoxy-alpha-D-ribose 1-phosphate + hypoxanthine [RHEA:27750]
Member: purine-nucleoside phosphorylase (EC 2.4.2.1). Genes: ENSPNAG00000011640.2 (A0A3B4DPN9)
  inosine + phosphate = alpha-D-ribose 1-phosphate + hypoxanthine [RHEA:27646]
  guanosine + phosphate = alpha-D-ribose 1-phosphate + guanine [RHEA:13233]
  2'-deoxyguanosine + phosphate = 2-deoxy-alpha-D-ribose 1-phosphate + guanine [RHEA:27738]
  2'-deoxyinosine + phosphate = 2-deoxy-alpha-D-ribose 1-phosphate + hypoxanthine [RHEA:27750]
Member: purine-nucleoside phosphorylase (EC 2.4.2.1). Genes: ENSPNAG00000012442.2 (A0A3B4DVM7)
  inosine + phosphate = alpha-D-ribose 1-phosphate + hypoxanthine [RHEA:27646]
  guanosine + phosphate = alpha-D-ribose 1-phosphate + guanine [RHEA:13233]
  2'-deoxyinosine + phosphate = 2-deoxy-alpha-D-ribose 1-phosphate + hypoxanthine [RHEA:27750]
  2'-deoxyguanosine + phosphate = 2-deoxy-alpha-D-ribose 1-phosphate + guanine [RHEA:27738]
